Organism: Affinirhizobium straminoryzae. Proteins placed by automatic annotation (unreviewed entries).

Sub-pathway: 2,5-dioxopentanoate from D-glucarate
Step 2 of 2: 5-dehydro-4-deoxyglucarate dehydratase (EC 4.2.1.41). Genes: kdgD (FNA46_16685, A0A549T5F3)
  5-dehydro-4-deoxy-D-glucarate + H(+) = 2,5-dioxopentanoate + CO2 + H2O [RHEA:24608]

Pathway: D-glucarate degradation (carbohydrate acid metabolism) in Affinirhizobium straminoryzae.
